Purine and Pyrimidine Biosynthesis in Streptosporangium subroseum CGMCC 4 2132
Subsystem of EMBL GEMs Streptosporangium subroseum CGMCC 4 2132, a genome-scale metabolic model of Streptosporangium subroseum CGMCC 4 2132. It holds 21 reactions and 30 genes.
The model file names no subsystems; reactions are grouped by the subsystem or pathway that their identifiers have in BiGG, VMH, KEGG or MetaCyc, so a group may be only a fragment of its pathway.

reaction | equation | compartment | EC | gene rule | PMID
ADSS: Adenylosuccinate synthase | L-Aspartate + GTP + IMP -> N6-(1,2-Dicarboxyethyl)-AMP + GDP + 2 H+ + Phosphate | cytosol | 6.3.4.4 | WP_089210899.1 or WP_089211114.1 | -
ADSL1r: Adenylsuccinate lyase | N6-(1,2-Dicarboxyethyl)-AMP <-> AMP + Fumarate | cytosol | 4.3.2.2 | WP_089209242.1 | -
ADSL2r: Adenylosuccinate lyase | (S)-2-[5-Amino-1-(5-phospho-D-ribosyl)imidazole-4-carboxamido]succinate <-> 5-Amino-1-(5-Phospho-D-ribosyl)imidazole-4-carboxamide + Fumarate | cytosol | 4.3.2.2 | WP_089209242.1 | -
AICART: Phosphoribosylaminoimidazolecarboxamide formyltransferase | 10-Formyltetrahydrofolate + 5-Amino-1-(5-Phospho-D-ribosyl)imidazole-4-carboxamide <-> 5-Formamido-1-(5-phospho-D-ribosyl)imidazole-4-carboxamide + 5,6,7,8-Tetrahydrofolate | cytosol | 2.1.2.3 | WP_089207367.1 or WP_089211541.1 | -
IMPC: IMP cyclohydrolase | H2O + IMP <-> 5-Formamido-1-(5-phospho-D-ribosyl)imidazole-4-carboxamide | cytosol | 3.5.4.10 | WP_089207367.1 or WP_089211541.1 | -
GARFT: Phosphoribosylglycinamide formyltransferase | 10-Formyltetrahydrofolate + N1-(5-Phospho-D-ribosyl)glycinamide <-> N2-Formyl-N1-(5-phospho-D-ribosyl)glycinamide + H+ + 5,6,7,8-Tetrahydrofolate | cytosol | 2.1.2.2 | WP_089211492.1 | -
PRFGS: Phosphoribosylformylglycinamidine synthase | ATP + N2-Formyl-N1-(5-phospho-D-ribosyl)glycinamide + L-Glutamine + H2O -> ADP + 2-(Formamido)-N1-(5-phospho-D-ribosyl)acetamidine + L-Glutamate + H+ + Phosphate | cytosol | 6.3.5.3 | WP_089211120.1 and WP_089211121.1 | -
PRAIS: Phosphoribosylaminoimidazole synthase | ATP + 2-(Formamido)-N1-(5-phospho-D-ribosyl)acetamidine -> ADP + 5-amino-1-(5-phospho-D-ribosyl)imidazole + 2 H+ + Phosphate | cytosol | 6.3.3.1 | WP_089211140.1 | -
ASPCT: Aspartate carbamoyltransferase | L-Aspartate + Carbamoyl phosphate -> N-Carbamoyl-L-aspartate + H+ + Phosphate | cytosol | 2.1.3.2 | WP_089206204.1 | -
DHORTS: Dihydroorotase | (S)-Dihydroorotate + H2O <-> N-Carbamoyl-L-aspartate + H+ | cytosol | 3.5.2.3 | WP_089206203.1 or WP_089210803.1 or WP_089212920.1 | -
CTPS2: CTP synthase (glutamine) | ATP + L-Glutamine + H2O + UTP -> ADP + CTP + L-Glutamate + 2 H+ + Phosphate | cytosol | 6.3.4.2 | WP_089206054.1 | -
DHORD2: Dihydoorotic acid dehydrogenase (quinone8) | (S)-Dihydroorotate + Ubiquinone-8 -> Orotate + Ubiquinol-8 | cytosol | - | WP_089211149.1 | -
ORPT: Orotate phosphoribosyltransferase | Orotidine 5'-phosphate + Diphosphate <-> Orotate + 5-Phospho-alpha-D-ribose 1-diphosphate | cytosol | 2.4.2.10 | WP_089210894.1 | -
GLUPRT: Glutamine phosphoribosyldiphosphate amidotransferase | L-Glutamine + H2O + 5-Phospho-alpha-D-ribose 1-diphosphate -> L-Glutamate + Diphosphate + 5-Phospho-beta-D-ribosylamine | cytosol | 2.4.2.14 | WP_089206130.1 or WP_089211139.1 | -
PRAGSr: Phosphoribosylglycinamide synthase | ATP + Glycine + 5-Phospho-beta-D-ribosylamine <-> ADP + N1-(5-Phospho-D-ribosyl)glycinamide + H+ + Phosphate | cytosol | 6.3.4.13 | WP_089210902.1 | -
DHORD5: Dihydroorotic acid (menaquinone-8) | (S)-Dihydroorotate + Menaquinone 8 -> Menaquinol 8 + Orotate | cytosol | - | WP_089211149.1 or (WP_089206200.1 and WP_089206201.1) | -
IMPD: IMP dehydrogenase | H2O + IMP + Nicotinamide adenine dinucleotide -> H+ + Nicotinamide adenine dinucleotide - reduced + Xanthosine 5'-phosphate | cytosol | 1.1.1.205 | WP_089206251.1 or WP_089209377.1 or WP_089211368.1 or (WP_089207695.1 and WP_089209301.1 and WP_089209377.1) | -
GMPS: GMP synthase | ATP + Ammonium + Xanthosine 5'-phosphate -> AMP + GMP + 2 H+ + Diphosphate | cytosol | 6.3.5.2 | WP_089205114.1 | -
GMPS2: GMP synthase | ATP + L-Glutamine + H2O + Xanthosine 5'-phosphate -> AMP + L-Glutamate + GMP + 2 H+ + Diphosphate | cytosol | 6.3.5.2 | WP_089205114.1 or WP_089209332.1 | -
OMPDC: Orotidine-5'-phosphate decarboxylase | H+ + Orotidine 5'-phosphate -> CO2 + UMP | cytosol | 4.1.1.23 | WP_089206199.1 | -
PRASCSi: Phosphoribosylaminoimidazolesuccinocarboxamide synthase | 5-amino-1-(5-phospho-D-ribosyl)imidazole-4-carboxylate + L-Aspartate + ATP -> (S)-2-[5-Amino-1-(5-phospho-D-ribosyl)imidazole-4-carboxamido]succinate + ADP + H+ + Phosphate | cytosol | 6.3.2.6 | WP_089211377.1 | -

Genes: WP_089209242.1, WP_089210899.1, WP_089211114.1, WP_089207367.1, WP_089211541.1, WP_089206204.1, WP_089206054.1, WP_089211149.1, WP_089206200.1, WP_089206201.1, WP_089206203.1, WP_089210803.1, WP_089212920.1, WP_089211492.1, WP_089206130.1, WP_089211139.1, WP_089205114.1, WP_089209332.1, WP_089206251.1, WP_089209377.1, WP_089211368.1, WP_089207695.1, WP_089209301.1, WP_089206199.1, WP_089210894.1, WP_089210902.1, WP_089211140.1, WP_089211377.1, WP_089211120.1, WP_089211121.1